Galactose metabolism in Anopheles gambiae

Class: Carbohydrate metabolism. Proteins placed by automatic annotation (unreviewed entries).

Member: aldose 1-epimerase (EC 5.1.3.3). Genes: 1274524 (Q5TT05)
  alpha-D-glucose = beta-D-glucose [RHEA:10264]
  alpha-D-galactose = beta-D-galactose [RHEA:28675]
Member: UDP-glucose--hexose-1-phosphate uridylyltransferase (EC 2.7.7.12). Genes: 1274595 (Q7QA38)
  alpha-D-galactose 1-phosphate + UDP-alpha-D-glucose = alpha-D-glucose 1-phosphate + UDP-alpha-D-galactose [RHEA:13989]
Member: UDP-glucose 4-epimerase (EC 5.1.3.2); UDP-N-acetylglucosamine 4-epimerase (EC 5.1.3.7). Genes: 1275512 (Q7PPN2), 1280425 (Q7PV85)
  UDP-alpha-D-glucose = UDP-alpha-D-galactose [RHEA:22168]
  UDP-N-acetyl-alpha-D-glucosamine = UDP-N-acetyl-alpha-D-galactosamine [RHEA:20517]
Member: aldose 1-epimerase (EC 5.1.3.3). Genes: AGAP009039 (A0A1S4GZX6)
  alpha-D-galactose = beta-D-galactose [RHEA:28675]
